EMBL GEMs Psychrobacter arcticus 273 4: Reactions with no subsystem
Organism: Psychrobacter arcticus 273 4
19 reactions and 10 genes.

reaction | equation | compartment | EC | gene rule | PMID
Alcohol dehydrogenase (ethanol, NADP) | Acetaldehyde + H+ + Nicotinamide adenine dinucleotide phosphate - reduced → Ethanol + Nicotinamide adenine dinucleotide phosphate | cytosol | 1.1.1.71 | WP_011281263.1 | -
Alcohol dehydrogenase (propanol) | Nicotinamide adenine dinucleotide + 1-Propanol ⇌ H+ + Nicotinamide adenine dinucleotide - reduced + Propanal | cytosol | 1.1.1.202 | WP_011280132.1 | -
Arsenate reductase (thioredoxin) | Arsenate + Reduced thioredoxin → Arsenite + H2O + Oxidized thioredoxin | cytosol | 1.20.4.4 | - | -
Oxygen Independent coproporphyrinogen-III oxidase | 2 S-Adenosyl-L-methionine + Coproporphyrinogen III + 2 Nicotinamide adenine dinucleotide phosphate - reduced + 2 Ferredoxin (oxidized form 4:2) → 2 CO2 + 2 5'-Deoxyadenosine + 2 H+ + 2 L-Methionine + 2 Nicotinamide adenine dinucleotide phosphate + Protoporphyrinogen IX + 2 Ferredoxin (reduced form 4:2) | cytosol | - | WP_011281026.1 | -
Biomass reaction | 0.000215957 10-Formyltetrahydrofolate + 0.497466 L-Alanine + 0.000215957 S-Adenosyl-L-methionine + 0.286451 L-Arginine + 0.233442 L-Asparagine + 0.233442 L-Aspartate + 52.4155 ATP + 0.00504062 Calcium + 0.00504062 Chloride + 0.000557809 Coenzyme A + 9.68419e-05 Co2+ + 0.129292 CTP + 0.000686609 Cu2+ + 0.0886878 L-Cysteine + 0.0253397 DATP + 0.0261638 DCTP + 0.0261638 DGTP + 0.0253397 DTTP + 0.000215957 Flavin adenine dinucleotide oxidized + 0.00650293 Fe2+ + 0.00756142 Fe3+ + 0.254849 L-Glutamine + 0.254849 L-Glutamate + 0.59329 Glycine + 0.208303 GTP + 47.0666 H2O + 0.0917461 L-Histidine + 0.281354 L-Isoleucine + 0.189029 Potassium + 0.436303 L-Leucine + 0.332324 L-Lysine + 0.148832 L-Methionine + 0.00840103 Magnesium + 0.000215957 5,10-Methylenetetrahydrofolate + 0.000669178 Mn2+ + 9.68419e-05 Menaquinol 8 + 0.00177318 Nicotinamide adenine dinucleotide + 0.000432883 Nicotinamide adenine dinucleotide phosphate + 0.179414 L-Phenylalanine + 0.214074 L-Proline + 0.000215957 Pyridoxal 5'-phosphate + 0.000215957 Riboflavin + 0.208977 L-Serine + 0.004201 Sulfate + 0.000215957 5,6,7,8-Tetrahydrofolate + 0.000215957 Thiamine diphosphate + 0.245675 L-Threonine + 0.0550478 L-Tryptophan + 0.133541 L-Tyrosine + 0.0968419 Undecaprenyl-diphospho-N-acetylmuramoyl-(N-acetylglucosamine)-L-ala-D-glu-meso-2,6-diaminopimeloyl-D-ala-D-ala + 0.139553 UTP + 0.409798 L-Valine + 0.000330231 Zinc → 52.2462 ADP + 52.2462 H+ + 52.242 Phosphate + 0.749462 Diphosphate | cytosol | - | - | -
CYSS2 | O-Acetyl-L-serine + Thiosulfate → Acetate + S-Sulfo-L-cysteine | cytosol | 2.5.1.47 | WP_011279653.1 | -
SCYSSL | 2 Reduced glutathione + S-Sulfo-L-cysteine ⇌ L-Cysteine + Oxidized glutathione + H+ + Sulfite | cytosol | - | - | -
3 hydroxyacyl CoA dehydratase  3 hydroxydodecanoyl CoA | (S)-3-Hydroxydodecanoyl-CoA ⇌ H2O + Trans Dodec 2 enoyl CoA | cytosol | - | WP_011280179.1 | -
Glutaredoxin reductase | Glutaredoxin (oxidized) + 2 Reduced glutathione → Glutaredoxin (reduced) + Oxidized glutathione | cytosol | 1.8.4.2 | WP_011280514.1 or WP_011280820.1 | -
3 hydroxyacyl CoA dehydrogenase  acetoacetyl CoA | Acetoacetyl-CoA + H+ + Nicotinamide adenine dinucleotide - reduced ⇌ Nicotinamide adenine dinucleotide + S 3 Hydroxybutyryl CoA | cytosol | - | - | -
3 hydroxyacyl CoA dehydratase  3 hydroxybutanoyl CoA | S 3 Hydroxybutyryl CoA ⇌ Crotonoyl-CoA + H2O | cytosol | - | WP_011280179.1 | -
3-ketoacyl-CoA thiolase | 3-Oxohexanoyl-CoA + Coenzyme A → Acetyl-CoA + Butanoyl-CoA | cytosol | 2.3.1.9 | WP_011279560.1 or WP_011280582.1 or WP_011281190.1 | -
Hydroxymethylglutaryl CoA synthase (ir) | Acetoacetyl-CoA + Acetyl-CoA + H2O → Coenzyme A + H+ + Hydroxymethylglutaryl CoA | cytosol | 2.3.3.10 | - | -
3-ketoacyl-CoA thiolase | 3-Oxooctanoyl-CoA + Coenzyme A → Acetyl-CoA + Hexanoyl-CoA (n-C6:0CoA) | cytosol | 2.3.1.9 | WP_011280582.1 or WP_011281190.1 | -
3-ketoacyl-CoA thiolase | 3-Oxodecanoyl-CoA + Coenzyme A → Acetyl-CoA + Octanoyl-CoA (n-C8:0CoA) | cytosol | 2.3.1.9 | WP_011280582.1 or WP_011281190.1 | -
3-ketoacyl-CoA thiolase | 3-Oxododecanoyl-CoA + Coenzyme A → Acetyl-CoA + Decanoyl-CoA (n-C10:0CoA) | cytosol | 2.3.1.9 | WP_011280582.1 or WP_011281190.1 | -
3-ketoacyl-CoA thiolase | 3-Oxotetradecanoyl-CoA + Coenzyme A → Acetyl-CoA + Dodecanoyl-CoA (n-C12:0CoA) | cytosol | 2.3.1.9 | WP_011280582.1 or WP_011281190.1 | -
3-ketoacyl-CoA thiolase | 3-Oxohexadecanoyl-CoA + Coenzyme A → Acetyl-CoA + Tetradecanoyl-CoA (n-C14:0CoA) | cytosol | 2.3.1.9 | WP_011280582.1 or WP_011281190.1 | -
Nicotinate phosphoribosyltransferase | Nicotinate D-ribonucleotide + Diphosphate ⇌ H+ + Nicotinate + 5-Phospho-alpha-D-ribose 1-diphosphate | cytosol | - | - | -

Genes: WP_011281263.1, WP_011280132.1, WP_011281026.1, WP_011279653.1, WP_011280179.1, WP_011280514.1, WP_011280820.1, WP_011279560.1, WP_011280582.1, WP_011281190.1